EMBL GEMs Inquilinus limosus: Arginine and proline metabolism
Organism: Inquilinus limosus
35 reactions and 45 genes.
The model file names no subsystems; reactions are grouped by the subsystem or pathway that their identifiers have in BiGG, VMH, KEGG or MetaCyc, so a group may be only a fragment of its pathway.

reaction | equation | compartment | EC | gene rule | PMID
ACODA: Acetylornithine deacetylase | N2-Acetyl-L-ornithine + H2O → Acetate + Ornithine | cytosol | 3.5.1.16 | WP_088149022.1 | -
OCBT: Ornithine carbamoyltransferase | Carbamoyl phosphate + Ornithine ⇌ L-Citrulline + H+ + Phosphate | cytosol | 2.1.3.3 | WP_088150641.1 | -
ARGSS: Argininosuccinate synthase | L-Aspartate + ATP + L-Citrulline → AMP + N(omega)-(L-Arginino)succinate + H+ + Diphosphate | cytosol | 6.3.4.5 | WP_088150042.1 | -
ARGSL: Argininosuccinate lyase | N(omega)-(L-Arginino)succinate ⇌ L-Arginine + Fumarate | cytosol | 4.3.2.1 | WP_088150042.1 or WP_088153366.1 or WP_088154607.1 or WP_088157564.1 | -
ARUH: L Arginine pyruvate transaminase | L-Arginine + Pyruvate ⇌ L-Alanine + 2-Oxoarginine | cytosol | 2.6.1.84 | WP_088153781.1 | -
OARGDC: Oxoarginine decarboxylase | H+ + 2-Oxoarginine → CO2 + 4-Guanidinobutanal | cytosol | 4.1.1.75 | - | -
GDBTALDH: 4 Guanidinobutanoate | H2O + Nicotinamide adenine dinucleotide + 4-Guanidinobutanal → 2 H+ + Nicotinamide adenine dinucleotide - reduced + 4 Guanidinobutanoate | cytosol | 1.2.1.54 | WP_088149015.1 | -
GUDBUTNAH: 4-Guanidinobutanoate amidinohydrolase | H2O + 4 Guanidinobutanoate → 4-Aminobutanoate + Urea | cytosol | 3.5.3.7 | WP_088150475.1 | -
ABTA: 4-aminobutyrate transaminase | 4-Aminobutanoate + 2-Oxoglutarate → L-Glutamate + Succinic semialdehyde | cytosol | 2.6.1.19 | WP_088150642.1 or WP_088155258.1 or WP_088157095.1 | -
ACGS: N-acetylglutamate synthase | Acetyl-CoA + L-Glutamate → N-Acetyl-L-glutamate + Coenzyme A + H+ | cytosol | 2.3.1.1 | WP_088151485.1 | -
ACGK: Acetylglutamate kinase | N-Acetyl-L-glutamate + ATP → N-Acetyl-L-glutamyl 5-phosphate + ADP | cytosol | 2.7.2.8 | WP_088151829.1 | -
AGPR: N-acetyl-g-glutamyl-phosphate reductase | N-Acetyl-L-glutamate 5-semialdehyde + Nicotinamide adenine dinucleotide phosphate + Phosphate ⇌ N-Acetyl-L-glutamyl 5-phosphate + H+ + Nicotinamide adenine dinucleotide phosphate - reduced | cytosol | 1.2.1.38 | WP_088151286.1 | -
ACOTA: Acetylornithine transaminase | N2-Acetyl-L-ornithine + 2-Oxoglutarate ⇌ N-Acetyl-L-glutamate 5-semialdehyde + L-Glutamate | cytosol | 2.6.1.11 | WP_088150443.1 or WP_088150642.1 | -
NACODA: N-acetylornithine deacetylase | N-Acetyl-L-glutamate 5-semialdehyde + H2O → Acetate + L-Glutamate 5-semialdehyde | cytosol | - | WP_088149022.1 | -
G5SADs: L-glutamate 5-semialdehyde dehydratase (spontaneous) | L-Glutamate 5-semialdehyde → 1-Pyrroline-5-carboxylate + H+ + H2O | cytosol | - | none (spontaneous) | -
P5CD: 1-pyrroline-5-carboxylate dehydrogenase | 1-Pyrroline-5-carboxylate + 2 H2O + Nicotinamide adenine dinucleotide → L-Glutamate + H+ + Nicotinamide adenine dinucleotide - reduced | cytosol | 1.5.1.12 | WP_088150227.1 | -
GLU5K: Glutamate 5-kinase | ATP + L-Glutamate → ADP + L-Glutamate 5-phosphate | cytosol | 2.7.2.11 | WP_088156726.1 | -
G5SD: Glutamate-5-semialdehyde dehydrogenase | L-Glutamate 5-phosphate + H+ + Nicotinamide adenine dinucleotide phosphate - reduced → L-Glutamate 5-semialdehyde + Nicotinamide adenine dinucleotide phosphate + Phosphate | cytosol | 1.2.1.41 | WP_088152366.1 | -
UNK3: 2-keto-4-methylthiobutyrate transamination | L-Glutamate + 2-keto-4-methylthiobutyrate → 2-Oxoglutarate + L-Methionine | cytosol | 2.6.1.5, 2.6.1.57 | WP_088154987.1 | -
ORNTA: Ornithine transaminase | 2-Oxoglutarate + Ornithine → L-Glutamate + L-Glutamate 5-semialdehyde | cytosol | 2.6.1.13 | WP_088150601.1 or WP_088150642.1 | -
PTRCTA: Putrescine Transaminase | 2-Oxoglutarate + Putrescine → 4-Aminobutanal + L-Glutamate | cytosol | 2.6.1.82 | - | -
ABUTD: Aminobutyraldehyde dehydrogenase | 4-Aminobutanal + H2O + Nicotinamide adenine dinucleotide → 4-Aminobutanoate + 2 H+ + Nicotinamide adenine dinucleotide - reduced | cytosol | 1.2.1.3 | WP_088149844.1 or WP_088153219.1 | -
P5CR: Pyrroline-5-carboxylate reductase | 1-Pyrroline-5-carboxylate + 2 H+ + Nicotinamide adenine dinucleotide phosphate - reduced → Nicotinamide adenine dinucleotide phosphate + L-Proline | cytosol | 1.5.1.2 | WP_088155994.1 | -
PROD2: Proline dehydrogenase | Flavin adenine dinucleotide oxidized + L-Proline → 1-Pyrroline-5-carboxylate + Flavin adenine dinucleotide reduced + H+ | cytosol | 1.5.99.8 | WP_088150227.1 | -
SSALx: Succinate-semialdehyde dehydrogenase (NAD) | H2O + Nicotinamide adenine dinucleotide + Succinic semialdehyde → 2 H+ + Nicotinamide adenine dinucleotide - reduced + Succinate | cytosol | 1.2.1.24 | WP_088149588.1 or WP_088150151.1 or WP_088151961.1 | -
SSALy: Succinate-semialdehyde dehydrogenase (NADP) | H2O + Nicotinamide adenine dinucleotide phosphate + Succinic semialdehyde → 2 H+ + Nicotinamide adenine dinucleotide phosphate - reduced + Succinate | cytosol | 1.2.1.79 | WP_088149588.1 or WP_088151961.1 or WP_088157458.1 | -
ORNCD: Ornithine cyclodeaminase | Ornithine → Ammonium + L-Proline | cytosol | 4.3.1.12 | WP_088149092.1 or WP_088149735.1 or WP_088151557.1 or WP_088155020.1 | -
ORNDC: Ornithine Decarboxylase | H+ + Ornithine → CO2 + Putrescine | cytosol | 4.1.1.17 | WP_088150509.1 or WP_088154480.1 | -
AGMT: Agmatinase | Agmatine + H2O → Putrescine + Urea | cytosol | 3.5.3.11 | WP_088152891.1 or WP_088153529.1 | -
AMPTASEPG: Aminopeptidase (pro-gly) | H2O + L-Prolinylglycine → Glycine + L-Proline | cytosol | - | WP_088150532.1 or WP_088151185.1 or WP_088156221.1 | -
CBPS: Carbamoyl-phosphate synthase (glutamine-hydrolysing) | 2 ATP + L-Glutamine + H2O + Bicarbonate → 2 ADP + Carbamoyl phosphate + L-Glutamate + 2 H+ + Phosphate | cytosol | 6.3.5.5 | WP_088152179.1 or WP_088154835.1 or WP_088154849.1 or (WP_088154835.1 and WP_088154849.1) | -
MTRK: 5-methylthioribose kinase | 5-Methylthio-D-ribose + ATP → ADP + H+ + 5-Methylthio-5-deoxy-D-ribose 1-phosphate | cytosol | 2.7.1.100 | WP_088155861.1 | -
MTRI: 5-methylthioribose-1-phosphate isomerase | 5-Methylthio-5-deoxy-D-ribose 1-phosphate ⇌ 5-Methylthio-5-deoxy-D-ribulose 1-phosphate | cytosol | 5.3.1.23 | WP_088155861.1 or WP_088155863.1 | -
MDRPD: 5-Methylthio-5-deoxy-D-ribulose 1-phosphate dehydratase | 5-Methylthio-5-deoxy-D-ribulose 1-phosphate → H2O + 2,3-diketo-5-methylthio-1-phosphopentane | cytosol | 4.2.1.109 | WP_088153797.1 | -
DKMPPD: 2,3-diketo-5-methylthio-1-phosphopentane degradation reaction | H2O + O2 + 2,3-diketo-5-methylthio-1-phosphopentane → Formate + 2 H+ + Phosphate + 2-keto-4-methylthiobutyrate | cytosol | - | - | -